Protein homeostasis > proteolysis > cysteine-type peptidase activities > C2-class calcium-activated protease (Phytocalpain)
Phyllostachys edulis, MapMan bin assignment (PLAZA 5.0)

Identifier: 19.4.1.2
Parent bin: Protein homeostasis > proteolysis > cysteine-type peptidase activities

Genes assigned to this bin (4):
PH02Gene10540, PH02Gene16211, PH02Gene16773, PH02Gene51121
